A KEGG organism pathway
Organism: Thioalkalivibrio versutus (Prokaryotes > Bacteria > other Gammaproteobacteria > Thioalkalivibrio)
The steps and any description are KEGG's general ones. This genome's genes are matched to them by orthology.

Reaction sequence 1:
1. Chorismate <=> 4-Hydroxybenzoate. 4-Hydroxybenzoate + Pyruvate <=> Chorismate (R01302, EC 4.1.3.40). Catalysed by chorismate lyase / 3-hydroxybenzoate synthase: TVD_06985, TVD_10280.
2. 4-Hydroxybenzoate + all-trans-Polyprenyl diphosphate => 4-Hydroxy-3-polyprenylbenzoate. all-trans-Polyprenyl diphosphate + 4-Hydroxybenzoate <=> 4-Hydroxy-3-polyprenylbenzoate + Diphosphate (R05000, EC 2.5.1.39). Catalysed by 4-hydroxybenzoate polyprenyltransferase: ubiA (TVD_12330).
3. 4-Hydroxy-3-polyprenylbenzoate => 2-Polyprenylphenol. 2-Polyprenylphenol + CO2 <=> 4-Hydroxy-3-polyprenylbenzoate (R04985, EC 4.1.1.98). Catalysed by 4-hydroxy-3-polyprenylbenzoate decarboxylase: TVD_13460; flavin prenyltransferase: TVD_12005.
4. 2-Polyprenylphenol => 2-Polyprenyl-6-hydroxyphenol. 2-Polyprenylphenol + NADPH + H+ + Oxygen <=> 2-Polyprenyl-6-hydroxyphenol + NADP+ + H2O (R08768, EC 1.14.13.240). Catalysed by 2-polyprenylphenol 6-hydroxylase: TVD_09965.
5. 2-Polyprenyl-6-hydroxyphenol => 2-Polyprenyl-6-methoxyphenol. 2-Polyprenyl-6-hydroxyphenol + S-Adenosyl-L-methionine <=> 2-Polyprenyl-6-methoxyphenol + S-Adenosyl-L-homocysteine (R08769, EC 2.1.1.222). Catalysed by 2-polyprenyl-6-hydroxyphenyl methylase / 3-demethylubiquinone-9 3-methyltransferase: TVD_07335.
6. 2-Polyprenyl-6-methoxyphenol => 2-Methoxy-6-all-trans-polyprenyl-1,4-benzoquinol. 2-Polyprenyl-6-methoxyphenol + Oxygen <=> 2-Methoxy-6-all-trans-polyprenyl-1,4-benzoquinol + H2O (R12658, EC 1.14.13.-). Catalysed by 2-octaprenyl-6-methoxyphenol hydroxylase: TVD_09970.
7. 2-Methoxy-6-all-trans-polyprenyl-1,4-benzoquinol => 5-Methoxy-2-methyl-3-(all-trans-polyprenyl)benzene-1,4-diol. S-Adenosyl-L-methionine + 2-Methoxy-6-all-trans-polyprenyl-1,4-benzoquinol <=> S-Adenosyl-L-homocysteine + 5-Methoxy-2-methyl-3-(all-trans-polyprenyl)benzene-1,4-diol (R09737, EC 2.1.1.201). Catalysed by demethylmenaquinone methyltransferase / 2-methoxy-6-polyprenyl-1,4-benzoquinol methylase: TVD_06980, ubiE (TVD_13115).
8. 5-Methoxy-2-methyl-3-(all-trans-polyprenyl)benzene-1,4-diol => 3-Demethylubiquinol. 5-Methoxy-2-methyl-3-(all-trans-polyprenyl)benzene-1,4-diol + Reduced acceptor + Oxygen <=> 3-Demethylubiquinol + Acceptor + H2O (R12067, EC 1.14.99.60). Catalysed by 3-demethoxyubiquinol 3-hydroxylase: TVD_12465.
9. 3-Demethylubiquinol => Ubiquinol. S-Adenosyl-L-methionine + 3-Demethylubiquinol <=> S-Adenosyl-L-homocysteine + Ubiquinol (R12657, EC 2.1.1.64). Catalysed by 2-polyprenyl-6-hydroxyphenyl methylase / 3-demethylubiquinone-9 3-methyltransferase: TVD_07335.

Further reactions:
- Demethylmenaquinol => Menaquinol. Demethylmenaquinol + S-Adenosyl-L-methionine <=> Menaquinol + S-Adenosyl-L-homocysteine (R09736, EC 2.1.1.163). Catalysed by demethylmenaquinone methyltransferase / 2-methoxy-6-polyprenyl-1,4-benzoquinol methylase: TVD_06980, ubiE.
- Phylloquinone => Phylloquinol. Phylloquinone + NADH + H+ <=> Phylloquinol + NAD+ (R03816, EC 1.6.5.2). Catalysed by NAD(P)H dehydrogenase (quinone): TVD_07320, TVD_10115.
- Links 2-Polyprenyl-3-methyl-6-methoxy-1,4-benzoquinone and 2-Polyprenyl-3-methyl-5-hydroxy-6-methoxy-1,4-benzoquinone. 2-Polyprenyl-3-methyl-6-methoxy-1,4-benzoquinone + Reduced acceptor + Oxygen <=> 2-Polyprenyl-3-methyl-5-hydroxy-6-methoxy-1,4-benzoquinone + Acceptor + H2O (R08775, EC 1.14.13.-). Catalysed by 3-demethoxyubiquinol 3-hydroxylase: TVD_12465.
- Menaquinone => Menaquinol. Menaquinone + H+ + NADH <=> Menaquinol + NAD+ (R02964, EC 1.6.5.2). Catalysed by NAD(P)H dehydrogenase (quinone): TVD_07320, TVD_10115.
- 2-Polyprenyl-6-methoxyphenol + Oxygen <=> 2-Polyprenyl-6-methoxy-1,4-benzoquinone + H2O (R08773, EC 1.14.13.-). Catalysed by 2-octaprenyl-6-methoxyphenol hydroxylase: TVD_09970.
- 2-Polyprenyl-6-methoxy-1,4-benzoquinone + S-Adenosyl-L-methionine <=> 2-Polyprenyl-3-methyl-6-methoxy-1,4-benzoquinone + S-Adenosyl-L-homocysteine (R08774). Catalysed by demethylmenaquinone methyltransferase / 2-methoxy-6-polyprenyl-1,4-benzoquinol methylase: TVD_06980, ubiE.

Other genes on the map:
- TVD_09005: NAD(P)H dehydrogenase

This pathway is Ubiquinone and other terpenoid-quinone biosynthesis - Thioalkalivibrio versutus.
KEGG pathway tvr00130
Class: Metabolism > Metabolism of cofactors and vitamins

Ubiquinone (UQ), also called coenzyme Q, and plastoquinone (PQ) are electron carriers in oxidative phosphorylation and photosynthesis, respectively. The quinoid nucleus of ubiquinone is derived from the shikimate pathway; 4-hydroxybenzoate is directly formed from chorismate in bacteria, while it can be formed from either chorismate or tyrosine in yeast. The following biosynthesis of terpenoid moiety involves reactions of prenylation, decarboxylation, and three hydroxylations alternating with three methylations. The order of these reactions are somewhat different between bacteria and yeast. Phylloquinone (vitamin K1), menaquinone (vitamin K2), and tocopherol (vitamin E) are fat-soluble vitamins. Phylloquinone is a compound present in all photosynthetic plants serving as a cofactor for photosystem I-mediated electron transport. Menaquinone is an obligatory component of the electron-transfer pathway in bacteria.

Modules complete in this genome:
- Ubiquinone biosynthesis, prokaryotes, chorismate (+ polyprenyl-PP) => ubiquinol (M00117)
